A KEGG organism pathway
Organism: Salinispora tropica (Prokaryotes > Bacteria > Actinomycetota > Salinispora)
Genes are placed on KEGG's reference pathway by orthology. The organism may not use every step.

[Genes]
Strop_0973: protein translocase subunit secA [K03070; EC 7.4.2.8]
Strop_2144: protein translocase subunit secA [K03070; EC 7.4.2.8]
Strop_1812: protein-export membrane protein SecD [K03072]
Strop_3939: preprotein translocase, SecE subunit [K03073]
Strop_1813: protein translocase subunit secF [K03074]
Strop_3095: protein translocase subunit secG [K03075]
Strop_3903: protein translocase subunit secY/sec61 alpha [K03076]
Strop_1301: signal recognition particle subunit FFH/SRP54 (srp54) [K03106; EC 3.6.5.4]
Strop_1295: signal recognition particle-docking protein FtsY [K03110]
Strop_2252: sec-independent translocation protein mttA/Hcf106 [K03116]
Strop_0713: hypothetical protein [K03117]
Strop_2253: Sec-independent protein translocase, TatC subunit [K03118]
Strop_1811: protein translocase subunit yajC [K03210]
Strop_4590: 60 kDa inner membrane insertion protein [K03217]

This pathway is Bacterial secretion system - Salinispora tropica.
KEGG pathway stp03070
Class: Environmental Information Processing > Membrane transport
